Glutathione metabolism in Vibrio fluvialis PG41
Subsystem of AGORA2 Vibrio fluvialis PG41, a genome-scale metabolic model of Vibrio fluvialis PG41, version 2.01. It holds 7 reactions and 12 genes.

1. Alanyl Aminopeptidase (Cys-Gly) (AMPTASECG), EC 3.4.11.1, 3.4.11.2, 3.4.11.23, 3.4.13.-, 3.4.13.18
   L-cysteinylglycine + H2O → L-cysteine + Glycine  (cytosol)
   Genes: ((g.210314.CDS.3549)) or ((g.210314.CDS.2742)) or ((g.210314.CDS.3080)) or ((g.210314.CDS.3566)) or ((g.210314.CDS.1976 or g.210314.CDS.1961)) or ((g.210314.CDS.3401)) or ((g.210314.CDS.1976 or g.210314.CDS.1961))

2. Gamma-Glutamylcysteine Synthetase (GLUCYS), EC 6.3.2.2
   ATP + L-cysteine + L-glutamate → ADP + gamma-L-Glutamyl-L-cysteine + H+ + phosphate  (cytosol)
   Genes: g.210314.CDS.2909

3. 5-Oxoproline Amidohydrolase (ATP-Hydrolysing) (Ir) (OPAHir), EC 3.5.2.9
   5-oxoprolinate + ATP + 2 H2O → ADP + L-glutamate + H+ + phosphate  (cytosol)
   Genes: g.210314.CDS.1813

4. (5-Glutamyl)-peptide:amino-acid 5-glutamyltransferase (5GLUP5T1), EC 2.3.2.2
   L-3-Cyanoalanine + L-glutamate + H+ ⇌ gamma-Glutamyl-beta-cyanoalanine + H2O  (cytosol)
   Genes: g.210314.CDS.1711 or g.210314.CDS.4826

5. (5-Glutamyl)-peptide:amino-acid 5-glutamyltransferase (5GLUP5T2), EC 2.3.2.2
   L-3-Cyanoalanine + L-glutamate + 2 H+ → gamma-Glutamyl-3-aminopropiononitrile + CO2 + H2O  (cytosol)
   Genes: g.210314.CDS.4826 or g.210314.CDS.1711

6. Gamma-glutamyltransferase (GGTA), EC 2.3.2.2
   L-cysteinylglycine + L-glutamate → Reduced glutathione + H2O  (cytosol)
   Genes: g.210314.CDS.1711 or g.210314.CDS.4826

7. glutathione disulfide reductase (GTHRD), EC 1.8.1.7
   2 Reduced glutathione + NADP+ ⇌ Oxidized glutathione + H+ + NADPH  (cytosol)
   Genes: g.210314.CDS.4255

Genes: g.210314.CDS.1711, g.210314.CDS.4826, g.210314.CDS.3549, g.210314.CDS.2742, g.210314.CDS.3080, g.210314.CDS.3566, g.210314.CDS.1976, g.210314.CDS.1961, g.210314.CDS.3401, g.210314.CDS.2909, g.210314.CDS.4255, g.210314.CDS.1813